Organism: Geodermatophilus obscurus DSM 43160. Proteins placed by automatic annotation (unreviewed entries).

Sub-pathway: D-ribose 5-phosphate from beta-D-ribopyranose
Step 2 of 2: ribokinase (EC 2.7.1.15). Genes: rbsK (Gobs_4825, D2S5V5)
  D-ribose + ATP = D-ribose 5-phosphate + ADP + H(+) [RHEA:13697]

Pathway: D-ribose degradation (carbohydrate metabolism) in Geodermatophilus obscurus DSM 43160.
